# Flagellar assembly - Leclercia pneumoniae
KEGG pathway lpnu02040
Organism: Leclercia pneumoniae (Prokaryotes > Bacteria > Enterobacteria > Leclercia)
The steps and any description are KEGG's general ones. This genome's genes are matched to them by orthology.
Class: Cellular Processes > Cell motility

[Genes]
  fliE (KQ929_07395): flagellar hook-basal body complex protein FliE [K02408]
  fliF (KQ929_07390): flagellar M-ring protein FliF [K02409]
  fliG (KQ929_07385): flagellar motor switch protein FliG [K02410]
  fliH (KQ929_07380): flagellar assembly protein FliH [K02411]
  fliI (KQ929_07375): flagellum-specific ATP synthase FliI [K02412; EC 7.4.2.8]
  fliJ (KQ929_07370): flagella biosynthesis chaperone FliJ [K02413]
  fliK (KQ929_07365): flagellar hook length control protein FliK [K02414]
  fliL (KQ929_07360): flagellar basal body-associated protein FliL [K02415]
  fliM (KQ929_07355): flagellar motor switch protein FliM [K02416]
  fliN (KQ929_07350): flagellar motor switch protein FliN [K02417]
  fliO (KQ929_07345): flagellar type III secretion system protein FliO [K02418]
  fliP (KQ929_07340): flagellar type III secretion system pore protein FliP [K02419]
  fliQ (KQ929_07335): flagellar biosynthesis protein FliQ [K02420]
  fliR (KQ929_07330): flagellar type III secretion system protein FliR [K02421]
  KQ929_07730: flagellar protein FlhE [K03516]
  flhA (KQ929_07725): flagellar biosynthesis protein FlhA [K02400]
  flhB (KQ929_07720): flagellar type III secretion system protein FlhB [K02401]
  flgA (KQ929_12635): flagellar basal body P-ring formation protein FlgA [K02386]
  flgB (KQ929_12630): flagellar basal body rod protein FlgB [K02387]
  flgC (KQ929_12625): flagellar basal body rod protein FlgC [K02388]
  flgD (KQ929_12620): flagellar hook assembly protein FlgD [K02389]
  flgE (KQ929_12615): flagellar hook protein FlgE [K02390]
  KQ929_12610: flagellar basal body rod protein FlgF [K02391]
  flgG (KQ929_12605): flagellar basal-body rod protein FlgG [K02392]
  flgH (KQ929_12600): flagellar basal body L-ring protein FlgH [K02393]
  KQ929_12595: flagellar basal body P-ring protein FlgI [K02394]
  flgJ (KQ929_12590): flagellar assembly peptidoglycan hydrolase FlgJ [K02395]
  flgK (KQ929_12585): flagellar hook-associated protein FlgK [K02396]
  flgL (KQ929_12580): flagellar hook-associated protein FlgL [K02397]
  KQ929_02405: FliC/FljB family flagellin [K02406]
  fliD (KQ929_07420): flagellar filament capping protein FliD [K02407]
  fliS (KQ929_07415): flagellar export chaperone FliS [K02422]
  fliT (KQ929_07410): flagella biosynthesis regulatory protein FliT [K02423]
  motA (KQ929_07645): flagellar motor stator protein MotA [K02556]
  motB (KQ929_07650): flagellar motor protein MotB [K02557]
  flgM (KQ929_12640): anti-sigma-28 factor FlgM [K02398]
  flgN (KQ929_12645): flagella biosynthesis chaperone FlgN [K02399]
  tcyJ (KQ929_07450): cystine ABC transporter substrate-binding protein [K02424]
  fliZ (KQ929_07445): flagella biosynthesis regulatory protein FliZ [K02425]
  rpoD (KQ929_02640): RNA polymerase sigma factor RpoD [K03086]
  flhD (KQ929_07635): flagellar transcriptional regulator FlhD [K02403]
  flhC (KQ929_07640): flagellar transcriptional regulator FlhC [K02402]
  rpoN (KQ929_02060): RNA polymerase factor sigma-54 [K03092]
  fliA (KQ929_07440): RNA polymerase sigma factor FliA [K02405]

[Related pathways]
  Bacterial chemotaxis; Bacterial secretion system
